CTP biosynthesis via salvage pathway in Actinobacillus porcitonsillarum

Class: Pyrimidine metabolism. Proteins placed by automatic annotation (unreviewed entries).

Sub-pathway: CTP from cytidine
Step 1 of 3: uridine/cytidine kinase (EC 2.7.1.48). Genes: udk (DDU33_08895, A0A2U8FKM9)
  uridine + ATP = UMP + ADP + H(+) [RHEA:16825]
  cytidine + ATP = CMP + ADP + H(+) [RHEA:24674]
